L-arginine degradation via AST pathway in Salinicola corii

Class: Amino-acid degradation. Proteins placed by automatic annotation (unreviewed entries).

Sub-pathway: L-glutamate and succinate from L-arginine
Step 2 of 5: N-succinylarginine dihydrolase (EC 3.5.3.23). Genes: astB (F0A16_04945, A0A640WGY6)
  N(2)-succinyl-L-arginine + 2 H2O + 2 H(+) = N(2)-succinyl-L-ornithine + 2 NH4(+) + CO2 [RHEA:19533]
Step 4 of 5: succinylglutamate-semialdehyde dehydrogenase (EC 1.2.1.71). Genes: astD (F0A16_04940, A0A640WH95)
  N-succinyl-L-glutamate 5-semialdehyde + NAD(+) + H2O = N-succinyl-L-glutamate + NADH + 2 H(+) [RHEA:10812]
Step 5 of 5: succinylglutamate desuccinylase (EC 3.5.1.96). Genes: astE (F0A16_05080, A0A640WH42)
  N-succinyl-L-glutamate + H2O = L-glutamate + succinate [RHEA:15169]
